Inositol phosphate metabolism - Levilactobacillus suantsaii
KEGG pathway lsua00562
Organism: Levilactobacillus suantsaii (Prokaryotes > Bacteria > Bacilli > Levilactobacillus)
The steps and any description are KEGG's general ones. This genome's genes are matched to them by orthology.
Only part of this genome's gene assignments is listed here.
Class: Metabolism > Carbohydrate metabolism

[Reactions]
* 1D-myo-Inositol 3-phosphate => myo-Inositol. 1D-myo-Inositol 3-phosphate + H2O <=> myo-Inositol + Orthophosphate (R01187, EC 3.1.3.25). Catalysed by myo-inositol-1(or 4)-monophosphatase: H3M12_08280.
* Inositol 1-phosphate => myo-Inositol. Inositol 1-phosphate + H2O <=> myo-Inositol + Orthophosphate (R01185, EC 3.1.3.25). Catalysed by myo-inositol-1(or 4)-monophosphatase: H3M12_08280.
* Glycerone phosphate => D-Glyceraldehyde 3-phosphate. D-Glyceraldehyde 3-phosphate <=> Glycerone phosphate (R01015, EC 5.3.1.1). Catalysed by triosephosphate isomerase (TIM): H3M12_06510.
* myo-Inositol 4-phosphate => myo-Inositol. myo-Inositol 4-phosphate + H2O <=> myo-Inositol + Orthophosphate (R01186, EC 3.1.3.25). Catalysed by myo-inositol-1(or 4)-monophosphatase: H3M12_08280.
